Organism: Pseudonocardia kunmingensis. Proteins placed by automatic annotation (unreviewed entries).

Sub-pathway: FMN from riboflavin (ATP route)
Step 1 of 1: riboflavin kinase (EC 2.7.1.26); FAD synthase (EC 2.7.7.2). Genes: FB558_1160 (A0A543DYH4)
  riboflavin + ATP = FMN + ADP + H(+) [RHEA:14357]
  FMN + ATP + H(+) = FAD + diphosphate [RHEA:17237]

Pathway: FMN biosynthesis (cofactor biosynthesis) in Pseudonocardia kunmingensis.
